L-serine biosynthesis in Amycolatopsis pithecellobii

Class: Amino-acid biosynthesis. Proteins placed by automatic annotation (unreviewed entries).

Sub-pathway: L-serine from 3-phospho-D-glycerate
Step 1 of 3: phosphoglycerate dehydrogenase (EC 1.1.1.95); 2-oxoglutarate reductase (EC 1.1.1.399). Genes: GKO32_35275 (A0A6N7ZBW4)
  (2R)-3-phosphoglycerate + NAD(+) = 3-phosphooxypyruvate + NADH + H(+) [RHEA:12641]
  (R)-2-hydroxyglutarate + NAD(+) = 2-oxoglutarate + NADH + H(+) [RHEA:49612]
Step 2 of 3: phosphoserine transaminase (EC 2.6.1.52). Genes: serC (GKO32_22065, A0A6N7Z6W5)
  O-phospho-L-serine + 2-oxoglutarate = 3-phosphooxypyruvate + L-glutamate [RHEA:14329]
  4-(phosphooxy)-L-threonine + 2-oxoglutarate = (R)-3-hydroxy-2-oxo-4-phosphooxybutanoate + L-glutamate [RHEA:16573]
Step 3 of 3: phosphoserine phosphatase (EC 3.1.3.3). Genes: serB (GKO32_26520, A0A6N7Z834)
  O-phospho-L-serine + H2O = L-serine + phosphate [RHEA:21208]
  O-phospho-D-serine + H2O = D-serine + phosphate [RHEA:24873]
